One subsystem of EMBL GEMs Arthrobacter nitrophenolicus SJCon, a genome-scale metabolic model of Arthrobacter nitrophenolicus SJCon: 17 reactions and 11 genes.
The model file names no subsystems; reactions are grouped by the subsystem or pathway that their identifiers have in BiGG, VMH, KEGG or MetaCyc, so a group may be only a fragment of its pathway.

reaction | equation | compartment | EC | gene rule | PMID
3-hydroxyisobutyryl-CoA hydrolase | H2O + (S)-3-Hydroxyisobutyryl-CoA -> CoA + H+ + 3-Hydroxy-2-methylpropanoate | cytosol | 3.1.2.4 | - | -
3-hydroxyisobutyrate dehydrogenase | NAD+ + 3-Hydroxy-2-methylpropanoate -> H+ + NADH + (S)-Methylmalonate semialdehyde | cytosol | 1.1.1.35 | WP_009357746.1 or WP_009359377.1 | -
2-aceto-2-hydroxybutanoate synthase | 2-Oxobutanoate + H+ + Pyruvate -> (S)-2-Aceto-2-hydroxybutanoate + CO2 | cytosol | 2.2.1.6 | - | -
Ketol-acid reductoisomerase (2-Acetolactate) | (S)-2-Aceto-2-hydroxybutanoate + H+ + NADPH <-> (R)-2,3-Dihydroxy-3-methylpentanoate + NADP+ | cytosol | 1.1.1.86 | WP_009356539.1 | -
Dihydroxy-acid dehydratase (2,3-dihydroxy-3-methylpentanoate) | (R)-2,3-Dihydroxy-3-methylpentanoate -> (S)-3-Methyl-2-oxopentanoate + H2O | cytosol | 4.2.1.9 | - | -
Isoleucine transaminase | 2-Oxoglutarate + L-Isoleucine <-> (S)-3-Methyl-2-oxopentanoate + L-Glutamate | cytosol | 2.6.1.42 | WP_009356545.1 | -
Leucine transaminase | 2-Oxoglutarate + L-Leucine <-> 4-Methyl-2-oxopentanoate + L-Glutamate | cytosol | 2.6.1.67 | WP_009356545.1 | -
Valine transaminase | 2-Oxoglutarate + L-Valine <-> 3-Methyl-2-oxobutanoate + L-Glutamate | cytosol | 2.6.1.6 | WP_009356545.1 | -
2-isopropylmalate synthase | 3-Methyl-2-oxobutanoate + Acetyl-CoA + H2O -> 3-Carboxy-3-hydroxy-4-methylpentanoate + CoA + H+ | cytosol | 2.3.3.13 | WP_009359019.1 | -
2-isopropylmalate hydratase | 2-Isopropylmaleate + H2O <-> 3-Carboxy-3-hydroxy-4-methylpentanoate | cytosol | 4.2.1.33 | - | -
Acetolactate synthase | H+ + 2 Pyruvate -> (S)-2-Acetolactate + CO2 | cytosol | 2.2.1.6 | WP_009356915.1 or (WP_009356537.1 and WP_009356538.1) | -
Ketol-acid reductoisomerase (2,3-dihydroxy-3-methylbutanoate) | (R)-2,3-Dihydroxy-3-methylbutanoate + NADP+ <-> (S)-2-Acetolactate + H+ + NADPH | cytosol | 1.1.1.86 | WP_009356539.1 | -
Acyl CoA dehydrogenase  isobutyryl CoA | O2 + 2 Isobutyryl-CoA -> 2 H2O + 2 2-Methylprop-2-enoyl-CoA | cytosol | 1.3.99.2 | WP_009357867.1 | -
Dihydroxy-acid dehydratase (2,3-dihydroxy-3-methylbutanoate) | (R)-2,3-Dihydroxy-3-methylbutanoate -> 3-Methyl-2-oxobutanoate + H2O | cytosol | 4.2.1.9 | WP_009356536.1 | -
3-isopropylmalate dehydrogenase | 3-Carboxy-2-hydroxy-4-methylpentanoate + NAD+ -> 3-Carboxy-4-methyl-2-oxopentanoate + H+ + NADH | cytosol | 1.1.1.85 | WP_009356544.1 | -
2-Oxo-4-methyl-3-carboxypentanoate decarboxylation | 3-Carboxy-4-methyl-2-oxopentanoate + H+ -> 4-Methyl-2-oxopentanoate + CO2 | cytosol | 1.1.1.85 | none (spontaneous) | -
3-isopropylmalate dehydratase | 3-Carboxy-2-hydroxy-4-methylpentanoate <-> 2-Isopropylmaleate + H2O | cytosol | 4.2.1.33 | - | -

Genes: WP_009356915.1, WP_009356537.1, WP_009356538.1, WP_009357867.1, WP_009356536.1, WP_009357746.1, WP_009359377.1, WP_009356545.1, WP_009356544.1, WP_009359019.1, WP_009356539.1

Subsystem: Valine, leucine, and isoleucine metabolism